Pathway: Biotin metabolism - Ctenocephalides felis (cat flea)
KEGG pathway cfel00780
Organism: Ctenocephalides felis (cat flea) (Eukaryotes > Animals > Insects > other Insecta)
Genes are placed on KEGG's reference pathway by orthology. The organism may not use every step.
Class: Metabolism > Metabolism of cofactors and vitamins

[Reactions]
* Malonyl-[acp] methyl ester => 3-Ketoglutaryl-[acp] methyl ester. Malonyl-[acp] methyl ester + Malonyl-[acyl-carrier protein] <=> 3-Ketoglutaryl-[acp] methyl ester + CO2 + Acyl-carrier protein (R10115, EC 2.3.1.179). Catalysed by 3-oxoacyl-[acyl-carrier-protein] synthase II: 113370762, 113372295, 113372523.
* Glutaryl-[acp] methyl ester => 3-Ketopimeloyl-[acp] methyl ester. Glutaryl-[acp] methyl ester + Malonyl-[acyl-carrier protein] <=> 3-Ketopimeloyl-[acp] methyl ester + CO2 + Acyl-carrier protein (R10119, EC 2.3.1.179). Catalysed by 3-oxoacyl-[acyl-carrier-protein] synthase II: 113370762, 113372295, 113372523.
* Biotin => Biotinyl-5'-AMP. ATP + Biotin <=> Diphosphate + Biotinyl-5'-AMP (R01074, EC 6.3.4.10, 6.3.4.11, 6.3.4.15, 6.3.4.9). Catalysed by biotin---protein ligase: 113383669.
* Biotinyl-5'-AMP => Holo-[carboxylase]. Biotinyl-5'-AMP + Apo-[carboxylase] <=> AMP + Holo-[carboxylase] (R05145, EC 6.3.4.10, 6.3.4.11, 6.3.4.15, 6.3.4.9). Catalysed by biotin---protein ligase: 113383669.
